Vesicle trafficking > post-Golgi trafficking > target membrane fusion > membrane fusion complexes > Qb-type SNARE components
Phyllostachys edulis, MapMan bin assignment (PLAZA 5.0)

Identifier: 22.3.5.1.2
Parent bin: Vesicle trafficking > post-Golgi trafficking > target membrane fusion > membrane fusion complexes
Child terms with annotated genes: Vesicle trafficking > post-Golgi trafficking > target membrane fusion > membrane fusion complexes > Qb-type SNARE components > VTI-group component (8); Vesicle trafficking > post-Golgi trafficking > target membrane fusion > membrane fusion complexes > Qb-type SNARE components > membrin-group component (2); Vesicle trafficking > post-Golgi trafficking > target membrane fusion > membrane fusion complexes > Qb-type SNARE components > GOS-group component (7); Vesicle trafficking > post-Golgi trafficking > target membrane fusion > membrane fusion complexes > Qb-type SNARE components > NPSN-group component (8); Vesicle trafficking > post-Golgi trafficking > target membrane fusion > membrane fusion complexes > Qb-type SNARE components > Sec20-group component (2)

Vesicle trafficking > post-Golgi trafficking > target membrane fusion > membrane fusion complexes > Qb-type SNARE components > VTI-group component (8):
PH02Gene06512 PH02Gene12874 PH02Gene21125 PH02Gene22164 PH02Gene26130 PH02Gene32371 PH02Gene37137 PH02Gene41036

Vesicle trafficking > post-Golgi trafficking > target membrane fusion > membrane fusion complexes > Qb-type SNARE components > membrin-group component (2):
- PH02Gene31566
- PH02Gene47935

Vesicle trafficking > post-Golgi trafficking > target membrane fusion > membrane fusion complexes > Qb-type SNARE components > GOS-group component (7):
PH02Gene20540 PH02Gene10239 PH02Gene06126 PH02Gene45854 PH02Gene28790 PH02Gene14611 PH02Gene06787

Vesicle trafficking > post-Golgi trafficking > target membrane fusion > membrane fusion complexes > Qb-type SNARE components > NPSN-group component (8):
- PH02Gene19777
- PH02Gene28967
- PH02Gene49910
- PH02Gene35764
- PH02Gene45980
- PH02Gene20656
- PH02Gene17957
- PH02Gene37273

Vesicle trafficking > post-Golgi trafficking > target membrane fusion > membrane fusion complexes > Qb-type SNARE components > Sec20-group component (2):
- PH02Gene28530
- PH02Gene45245
